Pathway: Monobactam biosynthesis - Aureibacter tunicatorum
KEGG pathway atk00261
Organism: Aureibacter tunicatorum (Prokaryotes > Bacteria > Bacteroidota > Aureibacter)
Projected from a reference pathway through KEGG orthologs, so not all of it need apply to this organism.
Class: Metabolism > Biosynthesis of other secondary metabolites

Monobactams are beta-lactam antibiotics containing a monocyclic beta-lactam nucleus, which is structurally different from penicillin and cephalosporin core structures with another fused ring. This diagram shows biosynthesis of nocardicin A, a naturally occurring monobactam, via the pentapeptide formed by condensation of L-4-hydroxyphenylglycine (L-pHPG), L-arginine and L-serine. Other naturally occurring monobactams are also shown but the biosynthetic pathway is not yet fully characterized. Sulfazecin and other 3-aminomonobactamic acid derivatives are derived from serine or threonine, and tabtoxinine-beta-lactam is a phytotoxin. Aztreonam, a synthetic monobactam originally isolated as SQ 26,180 from Chromobacterium violaceum, is the first clinically used monobactam.

## Reactions
  L-Aspartate => 4-Phospho-L-aspartate. ATP + L-Aspartate <=> ADP + 4-Phospho-L-aspartate (R00480, EC 2.7.2.4). Catalysed by aspartate kinase: AUTU_37930; bifunctional aspartokinase / homoserine dehydrogenase 1: thrA (AUTU_38200).
  Sulfate => Adenylyl sulfate. ATP + Sulfate <=> Diphosphate + Adenylyl sulfate (R00529, EC 2.7.7.4). Catalysed by sulfate adenylyltransferase subunit 1: cysN (AUTU_34350); sulfate adenylyltransferase subunit 2: cysD_2 (AUTU_34360).
  Pyruvate + L-Aspartate 4-semialdehyde => (2S,4S)-4-Hydroxy-2,3,4,5-tetrahydrodipicolinate. L-Aspartate 4-semialdehyde + Pyruvate <=> (2S,4S)-4-Hydroxy-2,3,4,5-tetrahydrodipicolinate + H2O (R10147, EC 4.3.3.7). Catalysed by 4-hydroxy-tetrahydrodipicolinate synthase: dapA (AUTU_11630).
  (2S,4S)-4-Hydroxy-2,3,4,5-tetrahydrodipicolinate => 2,3,4,5-Tetrahydrodipicolinate. 2,3,4,5-Tetrahydrodipicolinate + NAD+ + H2O <=> (2S,4S)-4-Hydroxy-2,3,4,5-tetrahydrodipicolinate + NADH + H+ (R04198, EC 1.17.1.8). Catalysed by 4-hydroxy-tetrahydrodipicolinate reductase: dapB (AUTU_17990).
  (2S,4S)-4-Hydroxy-2,3,4,5-tetrahydrodipicolinate => 2,3,4,5-Tetrahydrodipicolinate. 2,3,4,5-Tetrahydrodipicolinate + NADP+ + H2O <=> (2S,4S)-4-Hydroxy-2,3,4,5-tetrahydrodipicolinate + NADPH + H+ (R04199, EC 1.17.1.8). Catalysed by 4-hydroxy-tetrahydrodipicolinate reductase: dapB.

## Other genes on the map
  asd (AUTU_04600): aspartate-semialdehyde dehydrogenase [K00133; EC 1.2.1.11]
